Organism: Oceanispirochaeta crateris. Proteins placed by automatic annotation (unreviewed entries).

Sub-pathway: D-alanine from L-alanine
Step 1 of 1: alanine racemase (EC 5.1.1.1). Genes: alr (EXM22_02280, A0A5C1QK33)
  L-alanine = D-alanine [RHEA:20249]

Pathway: D-alanine biosynthesis (amino-acid biosynthesis) in Oceanispirochaeta crateris.
